Organism: Physcomitrella patens
Source: MossCyc enzyme list, placed on PMN pathways by enzyme name (computationally predicted pathway/genome database)

Reactions in order:
1. L-glutamine + 2-oxoglutarate + NADH + H+ => 2 L-glutamate + NAD+ (EC 1.4.1.14)
   enzyme: glutamate synthase, encoded by Pp3c5_20080, Pp3c11_14840, Pp3c23_11400, Pp3c14_5770, Pp3c14_8740, Pp3c16_19110, Pp3c17_8320, Pp3c10_11500, Pp3c10_8200

Genes (9): Pp3c5_20080, Pp3c11_14840, Pp3c23_11400, Pp3c14_5770, Pp3c14_8740, Pp3c16_19110, Pp3c17_8320, Pp3c10_11500, Pp3c10_8200

The pathway described above is: L-glutamate biosynthesis IV

Identifier: GLUGLNSYN-PWY
Synonyms: L-glutamate biosynthesis from L-glutamine
Pathway class: L-glutamate Biosynthesis
Part of: ammonia assimilation cycle I
Linked pathways: L-glutamine -> L-glutamine biosynthesis I
Evidence in the reference record: author statement, computational

Summary (from the reference record of this pathway):
Glutamate synthase (glutamine-oxoglutarate aminotransferase, GOGAT) is an important enzyme involved in ammonia (nitrogen) assimilation. Arabidopsis, like many other plants, has both NADH-dependent and Ferredoxin-dependent GOGAT (Fd-GOGAT). The ferredoxin-dependent GOGAT is the predominant form found in Arabidopsis (glutamate biosynthesis V).
